One subsystem of EMBL GEMs Crinalium epipsammum PCC 9333, a genome-scale metabolic model of Crinalium epipsammum PCC 9333: 49 reactions and 37 genes.
The model file names no subsystems; reactions are grouped by the subsystem or pathway that their identifiers have in BiGG, VMH, KEGG or MetaCyc, so a group may be only a fragment of its pathway.

reaction | equation | compartment | EC | gene rule | PMID
L-arabinose transport via ABC system | ATP [cytosol] + H2O [cytosol] + L-Arabinose [extracellular space] → ADP [cytosol] + L-Arabinose [cytosol] + H+ [cytosol] + Phosphate [cytosol] | several | 3.6.3.17 | WP_015201267.1 and WP_015205356.1 and WP_015205517.1 | -
L-arabinose transport via proton symport | L-Arabinose [extracellular space] + H+ [extracellular space] ⇌ L-Arabinose [cytosol] + H+ [cytosol] | several | - | WP_015204847.1 | -
Calcium efflux  via ABC system | ATP [cytosol] + Calcium [cytosol] + H2O [cytosol] → ADP [cytosol] + H+ [cytosol] + Phosphate [cytosol] + Calcium [extracellular space] | several | 3.6.3, 3.6.3.8 | WP_015202654.1 | -
Choline transport via ABC system | ATP [cytosol] + H2O [cytosol] + Choline [extracellular space] → ADP [cytosol] + Choline [cytosol] + H+ [cytosol] + Phosphate [cytosol] | several | - | (WP_015205381.1 and WP_015205382.1) or (WP_015205381.1 and WP_015205382.1 and WP_015205383.1) | -
Copper transport via ABC system | ATP [cytosol] + H2O [cytosol] + Cu2+ [extracellular space] → ADP [cytosol] + Cu2+ [cytosol] + H+ [cytosol] + Phosphate [cytosol] | several | 3.6.3.4 | - | -
Cytidine transport in via proton symport | Cytidine [extracellular space] + H+ [extracellular space] → Cytidine [cytosol] + H+ [cytosol] | several | - | WP_015201376.1 | -
Diacetyl transport out via proton antiport | H+ [extracellular space] + Diacetyl [cytosol] → H+ [cytosol] + Diacetyl [extracellular space] | several | - | - | -
Dodecanoate transport via proton symport | Dodecanoate (n-C12:0) [periplasm] + H+ [periplasm] → Dodecanoate (n-C12:0) [cytosol] + H+ [cytosol] | several | - | - | -
Iron (II) transport via ABC system | ATP [cytosol] + H2O [cytosol] + Fe2+ [extracellular space] → ADP [cytosol] + Fe2+ [cytosol] + H+ [cytosol] + Phosphate [cytosol] | several | - | WP_015202248.1 | -
Ferric iron uptake, plasma membrane | Fe3+ [extracellular space] → Fe3+ [cytosol] | several | - | - | -
D-fructose transport in via proton symport (periplasm) | D-Fructose [periplasm] + H+ [periplasm] → D-Fructose [cytosol] + H+ [cytosol] | several | - | WP_015205259.1 | -
Galactitol transport via PEP:Pyr PTS | Phosphoenolpyruvate [cytosol] + Galactitol [extracellular space] → Galactitol 1-phosphate [cytosol] + Pyruvate [cytosol] | several | - | - | -
D-glucose transport via ABC system | ATP [cytosol] + H2O [cytosol] + D-Glucose [extracellular space] → ADP [cytosol] + D-Glucose [cytosol] + H+ [cytosol] + Phosphate [cytosol] | several | 3.6.3.17 | WP_015204982.1 and WP_015204983.1 and WP_015204984.1 | -
D-gluconate transport via proton symport, reversible | D-Gluconate [extracellular space] + H+ [extracellular space] ⇌ D-Gluconate [cytosol] + H+ [cytosol] | several | - | - | -
D-glucuronate transport via proton symport, reversible | D-Glucuronate [extracellular space] + H+ [extracellular space] ⇌ D-Glucuronate [cytosol] + H+ [cytosol] | several | - | - | -
Glycine transport via ABC system | ATP [cytosol] + H2O [cytosol] + Glycine [periplasm] → ADP [cytosol] + Glycine [cytosol] + H+ [cytosol] + Phosphate [cytosol] | several | - | WP_015202224.1 and WP_015203109.1 and WP_015204940.1 and WP_041226560.1 and WP_041226806.1 | -
Glycine betaine transport via proton symport, reversible | Glycine betaine [extracellular space] + H+ [extracellular space] ⇌ Glycine betaine [cytosol] + H+ [cytosol] | several | - | - | -
Glycogen transport in | Glycogen [extracellular space] → Glycogen [cytosol] | several | - | - | -
Hexadecanoate transport via proton symport | H+ [periplasm] + Hexadecanoate (n-C16:0) [periplasm] → H+ [cytosol] + Hexadecanoate (n-C16:0) [cytosol] | several | - | WP_015203314.1 | -
Indoleacetaldehyde transport  extracellular | Indole 3 acetaldehyde [cytosol] ⇌ Indole 3 acetaldehyde [extracellular space] | several | - | - | -
Inositol transport in via proton symport | H+ [extracellular space] + Myo-Inositol [extracellular space] ⇌ H+ [cytosol] + Myo-Inositol [cytosol] | several | - | - | -
L-leucine transport in via sodium symport | L-Leucine [periplasm] + Sodium [periplasm] ⇌ L-Leucine [cytosol] + Sodium [cytosol] | several | - | - | -
Maltose transport via ABC system | ATP [cytosol] + H2O [cytosol] + Maltose [extracellular space] → ADP [cytosol] + H+ [cytosol] + Maltose [cytosol] + Phosphate [cytosol] | several | 3.6.3.19 | WP_015204982.1 and WP_015204983.1 and WP_015204984.1 | -
MALTHPabc | ATP [cytosol] + H2O [cytosol] + Maltoheptaose [extracellular space] → ADP [cytosol] + H+ [cytosol] + Maltoheptaose [cytosol] + Phosphate [cytosol] | several | - | WP_015204982.1 and WP_015204983.1 and WP_015204984.1 | -
Magnesium transport in/out via permease (no H+) | Magnesium [extracellular space] → Magnesium [cytosol] | several | - | WP_015201982.1 or WP_015202071.1 | -
Manganese transport via ABC system | ATP [cytosol] + H2O [cytosol] + Mn2+ [extracellular space] → ADP [cytosol] + H+ [cytosol] + Mn2+ [cytosol] + Phosphate [cytosol] | several | 3.6.3.35 | WP_015204226.1 | -
Ammonia ireversible transport (periplasm) | H+ [periplasm] + Ammonium [periplasm] → H+ [cytosol] + Ammonium [cytosol] | several | - | WP_083890075.1 | -
O-antigen unit (O5) translocase | H+ [periplasm] + Undecaprenyl diphosphate galactose-rhamnose-mannose-abequose-acetyl [cytosol] → H+ [cytosol] + Undecaprenyl diphosphate galactose-rhamnose-mannose-abequose-acetyl [periplasm] | several | - | - | -
O-antigen unit (O5) translocase | Undecaprenyl diphosphate galactose-rhamnose-mannose-abequose-acetyl [periplasm] → Undecaprenyl diphosphate galactose-rhamnose-mannose-abequose-acetyl [extracellular space] | several | - | - | -
Octadecenoate transport via proton symport | H+ [periplasm] + Octadecenoate (n-C18:1) [periplasm] → H+ [cytosol] + Octadecenoate (n-C18:1) [cytosol] | several | - | - | -
PACt2r | H+ [extracellular space] + Phenylacetic acid [extracellular space] ⇌ H+ [cytosol] + Phenylacetic acid [cytosol] | several | - | - | -
Phosphate transport via ABC system | ATP [cytosol] + H2O [cytosol] + Phosphate [extracellular space] → ADP [cytosol] + H+ [cytosol] + 2 Phosphate [cytosol] | several | 3.6.3.27 | WP_015204016.1 or (WP_015201808.1 and WP_015201809.1 and WP_015203090.1 and WP_015204016.1) | -
L-proline transport via ABC system | ATP [cytosol] + H2O [cytosol] + L-Proline [extracellular space] → ADP [cytosol] + H+ [cytosol] + Phosphate [cytosol] + L-Proline [cytosol] | several | - | WP_015205381.1 and WP_015205382.1 | -
D O Phosphoserine transport inout via proton symport | H+ [extracellular space] + D-O-Phosphoserine [extracellular space] ⇌ H+ [cytosol] + D-O-Phosphoserine [cytosol] | several | - | - | -
Putrescine transport via ABC system | ATP [cytosol] + H2O [cytosol] + Putrescine [extracellular space] → ADP [cytosol] + H+ [cytosol] + Phosphate [cytosol] + Putrescine [cytosol] | several | 3.6.3.31 | WP_015201950.1 and WP_015204027.1 and WP_015204029.1 and WP_041226712.1 | -
D-ribose transport via ABC system | ATP [cytosol] + H2O [cytosol] + D-Ribose [extracellular space] → ADP [cytosol] + H+ [cytosol] + Phosphate [cytosol] + D-Ribose [cytosol] | several | 3.6.3.17 | WP_015204982.1 and WP_015204983.1 and WP_015204984.1 | -
L-serine transport via ABC system (periplasm) | ATP [cytosol] + H2O [cytosol] + L-Serine [periplasm] → ADP [cytosol] + H+ [cytosol] + Phosphate [cytosol] + L-Serine [cytosol] | several | - | WP_015202224.1 and WP_015203109.1 and WP_015204940.1 and WP_041226560.1 and WP_041226806.1 | -
Sulfate transport in via proton symport | H+ [extracellular space] + Sulfate [extracellular space] → H+ [cytosol] + Sulfate [cytosol] | several | - | WP_015203257.1 | -
Spermidine transport via ABC system | ATP [cytosol] + H2O [cytosol] + Spermidine [extracellular space] → ADP [cytosol] + H+ [cytosol] + Phosphate [cytosol] + Spermidine [cytosol] | several | 3.6.3.31 | WP_015201950.1 and WP_015204027.1 and WP_015204029.1 and WP_041226712.1 | -
Sulfur diffusion | Sulfur [extracellular space] ⇌ Sulfur [cytosol] | several | - | none (spontaneous) | -
Thymidine transport in via proton symport | H+ [extracellular space] + Thymidine [extracellular space] → H+ [cytosol] + Thymidine [cytosol] | several | - | WP_015201376.1 | -
Trehalose  transport via ABC system | ATP [cytosol] + H2O [cytosol] + Trehalose [extracellular space] → ADP [cytosol] + H+ [cytosol] + Phosphate [cytosol] + Trehalose [cytosol] | several | - | WP_015204982.1 and WP_015204983.1 and WP_015204984.1 | -
Trehalose transport via PEP:Pyr PTS | Phosphoenolpyruvate [cytosol] + Trehalose [extracellular space] → Pyruvate [cytosol] + Alpha,alpha'-Trehalose 6-phosphate [cytosol] | several | 2.7.1.69 | - | -
Tetradecanoate transport via proton symport | H+ [periplasm] + Tetradecanoate (n-C14:0) [periplasm] → H+ [cytosol] + Tetradecanoate (n-C14:0) [cytosol] | several | - | - | -
D-xylose transport via ABC system | ATP [cytosol] + H2O [cytosol] + D-Xylose [extracellular space] → ADP [cytosol] + H+ [cytosol] + Phosphate [cytosol] + D-Xylose [cytosol] | several | - | WP_015204982.1 and WP_015204983.1 and WP_015204984.1 | -
D-xylose transport in via proton symport | H+ [extracellular space] + D-Xylose [extracellular space] → H+ [cytosol] + D-Xylose [cytosol] | several | - | WP_015202962.1 | -
Zinc transport via ABC system | ATP [cytosol] + H2O [cytosol] + Zinc [extracellular space] → ADP [cytosol] + H+ [cytosol] + Phosphate [cytosol] + Zinc [cytosol] | several | 3.6.3.5 | WP_015204226.1 | -
Cobalt transport via ABC system | ATP [cytosol] + H2O [cytosol] + Co2+ [extracellular space] → ADP [cytosol] + Co2+ [cytosol] + H+ [cytosol] + Phosphate [cytosol] | several | - | WP_015202808.1 and WP_015204681.1 and WP_015204714.1 | -
Cobalt (Co+2) transport via diffusion (extracellular to cytoplasm) | Co2+ [cytosol] ⇌ Co2+ [extracellular space] | several | - | WP_015201982.1 | -

Genes: WP_015201267.1, WP_015205356.1, WP_015205517.1, WP_015204847.1, WP_015202654.1, WP_015205381.1, WP_015205382.1, WP_015205383.1, WP_015202808.1, WP_015204681.1, WP_015204714.1, WP_015201982.1, WP_015201376.1, WP_015202248.1, WP_015205259.1, WP_015204982.1, WP_015204983.1, WP_015204984.1, WP_015202224.1, WP_015203109.1, WP_015204940.1, WP_041226560.1, WP_041226806.1, WP_015203314.1, WP_015202071.1, WP_015204226.1, WP_083890075.1, WP_015204016.1, WP_015201808.1, WP_015201809.1, WP_015203090.1, WP_015201950.1, WP_015204027.1, WP_015204029.1, WP_041226712.1, WP_015203257.1, WP_015202962.1

Subsystem: Transport